Lysine degradation - Paenisporosarcina cavernae
KEGG pathway paek00310
Organism: Paenisporosarcina cavernae (Prokaryotes > Bacteria > Bacilli > Paenisporosarcina)
Genes are placed on KEGG's reference pathway by orthology. The organism may not use every step.
Only part of this genome's gene assignments is listed here.
Class: Metabolism > Amino acid metabolism

Reactions
- Acetoacetyl-CoA => Acetyl-CoA. 2 Acetyl-CoA <=> CoA + Acetoacetyl-CoA (R00238, EC 2.3.1.9). Catalysed by acetyl-CoA C-acetyltransferase: D3873_02525, D3873_05355.
- [Dihydrolipoyllysine-residue succinyltransferase] S-glutaryldihydrolipoyllysine => Glutaryl-CoA. Glutaryl-CoA + Enzyme N6-(dihydrolipoyl)lysine <=> CoA + [Dihydrolipoyllysine-residue succinyltransferase] S-glutaryldihydrolipoyllysine (R02571, EC 2.3.1.61). Catalysed by 2-oxoglutarate dehydrogenase E2 component (dihydrolipoamide succinyltransferase): odhB (D3873_06030).
- Enzyme N6-(dihydrolipoyl)lysine => Enzyme N6-(lipoyl)lysine. Enzyme N6-(dihydrolipoyl)lysine + NAD+ <=> Enzyme N6-(lipoyl)lysine + NADH + H+ (R07618, EC 1.8.1.4). Catalysed by dihydrolipoyl dehydrogenase: lpdA (D3873_04145), lpdA (D3873_06370).
- D-Lysine <=> 6-Amino-2-oxohexanoate. D-Lysine + 2-Oxo acid <=> 6-Amino-2-oxohexanoate + D-Amino acid (R02851, EC 2.6.1.21). Catalysed by D-alanine transaminase: dat (D3873_08260).
- 4-Trimethylammoniobutanal => 4-Trimethylammoniobutanoate. 4-Trimethylammoniobutanal + NAD+ + H2O <=> 4-Trimethylammoniobutanoate + NADH + H+ (R03283, EC 1.2.1.3). Catalysed by aldehyde dehydrogenase (NAD+): D3873_09685.
